Urea cycle in Acetohalobium arabaticum DSM 5501

Class: Nitrogen metabolism. Proteins placed by automatic annotation (unreviewed entries).

Sub-pathway: L-ornithine and urea from L-arginine
Step 1 of 1: arginase (EC 3.5.3.1). Genes: Acear_0197 (D9QTI4)
  L-arginine + H2O = urea + L-ornithine [RHEA:20569]
